EMBL GEMs Methyloligella halotolerans VKM B 2706: Purine and Pyrimidine Biosynthesis
Organism: Methyloligella halotolerans VKM B 2706
23 reactions and 19 genes.
The model file names no subsystems; reactions are grouped by the subsystem or pathway that their identifiers have in BiGG, VMH, KEGG or MetaCyc, so a group may be only a fragment of its pathway.

- L-Aspartate + GTP + IMP → N6-(1,2-Dicarboxyethyl)-AMP + GDP + 2 H+ + Phosphate in the cytosol. Adenylosuccinate synthase (EC 6.3.4.4), no gene assigned.
- N6-(1,2-Dicarboxyethyl)-AMP ⇌ AMP + Fumarate in the cytosol. Adenylsuccinate lyase (EC 4.3.2.2), encoded by WP_069094083.1.
- (S)-2-[5-Amino-1-(5-phospho-D-ribosyl)imidazole-4-carboxamido]succinate ⇌ 5-Amino-1-(5-Phospho-D-ribosyl)imidazole-4-carboxamide + Fumarate in the cytosol. Adenylosuccinate lyase (EC 4.3.2.2), encoded by WP_069094083.1.
- 10-Formyltetrahydrofolate + 5-Amino-1-(5-Phospho-D-ribosyl)imidazole-4-carboxamide ⇌ 5-Formamido-1-(5-phospho-D-ribosyl)imidazole-4-carboxamide + 5,6,7,8-Tetrahydrofolate in the cytosol. Phosphoribosylaminoimidazolecarboxamide formyltransferase (EC 2.1.2.3), encoded by WP_069094485.1.
- H2O + IMP ⇌ 5-Formamido-1-(5-phospho-D-ribosyl)imidazole-4-carboxamide in the cytosol. IMP cyclohydrolase (EC 3.5.4.10), encoded by WP_069094485.1.
- 10-Formyltetrahydrofolate + N1-(5-Phospho-D-ribosyl)glycinamide ⇌ N2-Formyl-N1-(5-phospho-D-ribosyl)glycinamide + H+ + 5,6,7,8-Tetrahydrofolate in the cytosol. Phosphoribosylglycinamide formyltransferase (EC 2.1.2.2), encoded by WP_069095851.1.
- ATP + N2-Formyl-N1-(5-phospho-D-ribosyl)glycinamide + L-Glutamine + H2O → ADP + 2-(Formamido)-N1-(5-phospho-D-ribosyl)acetamidine + L-Glutamate + H+ + Phosphate in the cytosol. Phosphoribosylformylglycinamidine synthase (EC 6.3.5.3), encoded by WP_069094090.1 or WP_069094091.1.
- ATP + 2-(Formamido)-N1-(5-phospho-D-ribosyl)acetamidine → ADP + 5-amino-1-(5-phospho-D-ribosyl)imidazole + 2 H+ + Phosphate in the cytosol. Phosphoribosylaminoimidazole synthase (EC 6.3.3.1), encoded by WP_069095767.1.
- 5-amino-1-(5-phospho-D-ribosyl)imidazole + ATP + Bicarbonate → 5-phosphoribosyl-5-carboxyaminoimidazole + ADP + H+ + Phosphate in the cytosol. Phosphoribosylaminoimidazole carboxylase (EC 6.3.4.18), encoded by WP_069094874.1.
- 5-amino-1-(5-phospho-D-ribosyl)imidazole-4-carboxylate ⇌ 5-phosphoribosyl-5-carboxyaminoimidazole in the cytosol. Phosphoribosylaminoimidazole carboxylase (mutase rxn) (EC 5.4.99.18), encoded by WP_069094875.1.
- L-Aspartate + Carbamoyl phosphate → N-Carbamoyl-L-aspartate + H+ + Phosphate in the cytosol. Aspartate carbamoyltransferase (EC 2.1.3.2), no gene assigned.
- (S)-Dihydroorotate + H2O ⇌ N-Carbamoyl-L-aspartate + H+ in the cytosol. Dihydroorotase (EC 3.5.2.3), encoded by WP_069094251.1.
- ATP + L-Glutamine + H2O + UTP → ADP + CTP + L-Glutamate + 2 H+ + Phosphate in the cytosol. CTP synthase (glutamine) (EC 6.3.4.2), encoded by WP_069093765.1.
- (S)-Dihydroorotate + Ubiquinone-8 → Orotate + Ubiquinol-8 in the cytosol. Dihydoorotic acid dehydrogenase (quinone8), encoded by WP_069095099.1.
- Orotidine 5'-phosphate + Diphosphate ⇌ Orotate + 5-Phospho-alpha-D-ribose 1-diphosphate in the cytosol. Orotate phosphoribosyltransferase (EC 2.4.2.10), encoded by WP_069094677.1.
- L-Glutamine + H2O + 5-Phospho-alpha-D-ribose 1-diphosphate → L-Glutamate + Diphosphate + 5-Phospho-beta-D-ribosylamine in the cytosol. Glutamine phosphoribosyldiphosphate amidotransferase (EC 2.4.2.14), encoded by WP_069095639.1 or WP_069096305.1.
- ATP + Glycine + 5-Phospho-beta-D-ribosylamine ⇌ ADP + N1-(5-Phospho-D-ribosyl)glycinamide + H+ + Phosphate in the cytosol. Phosphoribosylglycinamide synthase (EC 6.3.4.13), encoded by WP_069095217.1 or WP_069095767.1.
- (S)-Dihydroorotate + Menaquinone 8 → Menaquinol 8 + Orotate in the cytosol. Dihydroorotic acid (menaquinone-8), encoded by WP_069095099.1.
- H2O + IMP + NAD+ → H+ + NADH + Xanthosine 5'-phosphate in the cytosol. IMP dehydrogenase (EC 1.1.1.205), encoded by WP_069095817.1.
- ATP + Ammonium + Xanthosine 5'-phosphate → AMP + GMP + 2 H+ + Diphosphate in the cytosol. GMP synthase (EC 6.3.5.2), encoded by WP_069095811.1 or WP_069096120.1.
- ATP + L-Glutamine + H2O + Xanthosine 5'-phosphate → AMP + L-Glutamate + GMP + 2 H+ + Diphosphate in the cytosol. GMP synthase (EC 6.3.5.2), encoded by WP_069095811.1 or WP_069096120.1.
- H+ + Orotidine 5'-phosphate → CO2 + UMP in the cytosol. Orotidine-5'-phosphate decarboxylase (EC 4.1.1.23), no gene assigned.
- 5-amino-1-(5-phospho-D-ribosyl)imidazole-4-carboxylate + L-Aspartate + ATP → (S)-2-[5-Amino-1-(5-phospho-D-ribosyl)imidazole-4-carboxamido]succinate + ADP + H+ + Phosphate in the cytosol. Phosphoribosylaminoimidazolesuccinocarboxamide synthase (EC 6.3.2.6), encoded by WP_069094088.1.

Genes: WP_069094083.1, WP_069094485.1, WP_069094874.1, WP_069094875.1, WP_069093765.1, WP_069095099.1, WP_069094251.1, WP_069095851.1, WP_069095639.1, WP_069096305.1, WP_069095811.1, WP_069096120.1, WP_069095817.1, WP_069094677.1, WP_069095217.1, WP_069095767.1, WP_069094088.1, WP_069094090.1, WP_069094091.1